A KEGG organism pathway
Organism: Paenibacillus naphthalenovorans (Prokaryotes > Bacteria > Bacilli > Paenibacillus)
The steps and any description are KEGG's general ones. This genome's genes are matched to them by orthology.

Reaction sequence 1:
Step 1: L-Glutamate => N-Acetyl-L-glutamate. Acetyl-CoA + L-Glutamate <=> CoA + N-Acetyl-L-glutamate (R00259, EC 2.3.1.1). Catalysed by amino-acid N-acetyltransferase: IJ22_08980; glutamate N-acetyltransferase / amino-acid N-acetyltransferase: IJ22_41610.
Step 2: N-Acetyl-L-glutamate => N-Acetyl-L-glutamate 5-phosphate. ATP + N-Acetyl-L-glutamate <=> ADP + N-Acetyl-L-glutamate 5-phosphate (R02649, EC 2.7.2.8). Catalysed by acetylglutamate kinase: IJ22_41600.
Step 3: N-Acetyl-L-glutamate 5-phosphate => N-Acetyl-L-glutamate 5-semialdehyde. N-Acetyl-L-glutamate 5-semialdehyde + Orthophosphate + NADP+ <=> N-Acetyl-L-glutamate 5-phosphate + NADPH + H+ (R03443, EC 1.2.1.38). Catalysed by N-acetyl-gamma-glutamyl-phosphate reductase: IJ22_41620.
Step 4: N-Acetyl-L-glutamate 5-semialdehyde => N-Acetylornithine. N-Acetylornithine + 2-Oxoglutarate <=> N-Acetyl-L-glutamate 5-semialdehyde + L-Glutamate (R02283, EC 2.6.1.11). Catalysed by acetylornithine/N-succinyldiaminopimelate aminotransferase: IJ22_41590.
Step 5: N-Acetylornithine => L-Ornithine. N-Acetylornithine + H2O <=> Acetate + L-Ornithine (R00669, EC 3.5.1.16). Catalysed by acetylornithine deacetylase: IJ22_26430. Alternatively: N-Acetylornithine + L-Glutamate <=> L-Ornithine + N-Acetyl-L-glutamate (R02282, EC 2.3.1.35). Catalysed by glutamate N-acetyltransferase / amino-acid N-acetyltransferase: IJ22_41610.

Reaction sequence 2:
Step 1: Carbamoyl phosphate + L-Ornithine => L-Citrulline. Carbamoyl phosphate + L-Ornithine <=> Orthophosphate + L-Citrulline (R01398, EC 2.1.3.3). Catalysed by ornithine carbamoyltransferase: IJ22_41580.
Step 2: L-Citrulline + L-Aspartate => N-(L-Arginino)succinate. ATP + L-Citrulline + L-Aspartate <=> AMP + Diphosphate + N-(L-Arginino)succinate (R01954, EC 6.3.4.5). Catalysed by argininosuccinate synthase: IJ22_41570.
Step 3: N-(L-Arginino)succinate => L-Arginine + Fumarate. N-(L-Arginino)succinate <=> Fumarate + L-Arginine (R01086, EC 4.3.2.1). Catalysed by argininosuccinate lyase: IJ22_41560.

Reaction sequence 3 (genes listed for only part of it):
Step 1: Ammonia => L-Glutamine. ATP + L-Glutamate + Ammonia <=> ADP + Orthophosphate + L-Glutamine (R00253, EC 6.3.1.2). Catalysed by glutamine synthetase: IJ22_03230, IJ22_21190.
Step 2: L-Glutamine => Carbamoyl phosphate. 2 ATP + L-Glutamine + HCO3- + H2O <=> 2 ADP + Orthophosphate + L-Glutamate + Carbamoyl phosphate (R00575, EC 6.3.5.5). Catalysed by carbamoyl-phosphate synthase large subunit: IJ22_10190; carbamoyl-phosphate synthase small subunit: IJ22_10180.
Step 3: Carbamoyl phosphate => L-Citrulline. Reaction R01398 (IJ22_41580), as in step 1 of reaction sequence 2.
Step 4: L-Citrulline => N-(L-Arginino)succinate. Reaction R01954 (IJ22_41570), as in step 2 of reaction sequence 2.
Step 5: N-(L-Arginino)succinate => L-Arginine. Reaction R01086 (IJ22_41560), as in step 3 of reaction sequence 2.
Step 6: L-Arginine => CO2 + Ammonia. Reaction R13308. No gene is listed for this step.

Further reactions:
N-Acetyl-L-citrulline => L-Citrulline. N-Acetyl-L-citrulline + H2O <=> Acetate + L-Citrulline (R09107, EC 3.5.1.16). Catalysed by acetylornithine deacetylase: IJ22_26430.
L-Arginine => L-Ornithine + Urea. L-Arginine + H2O <=> L-Ornithine + Urea (R00551, EC 3.5.3.1). Catalysed by arginase: IJ22_10990.
L-Glutamate <=> Ammonia. L-Glutamate + NADP+ + H2O <=> 2-Oxoglutarate + Ammonia + NADPH + H+ (R00248, EC 1.4.1.4). Catalysed by glutamate dehydrogenase (NADP+): IJ22_37740.
L-Arginine <=> L-Citrulline. 2 L-Arginine + 3 Reduced flavodoxin + 4 Oxygen <=> 2 L-Citrulline + 2 Nitric oxide + 3 Oxidized flavodoxin + 4 H2O (R11711, EC 1.14.14.47). Catalysed by nitric-oxide synthase, bacterial: IJ22_16130.
L-Glutamine => Ammonia. L-Glutamine + H2O <=> L-Glutamate + Ammonia (R00256, EC 3.5.1.2, 6.3.5.5). Catalysed by glutaminase: IJ22_30410; carbamoyl-phosphate synthase large subunit: IJ22_10190; carbamoyl-phosphate synthase small subunit: IJ22_10180; phosphoribosylformylglycinamidine synthase subunit PurQ / glutaminase: IJ22_50580.
Urea => Ammonia + HCO3-. Urea + 2 H2O <=> HCO3- + 2 Ammonia (R13420, EC 3.5.1.5). Catalysed by urease subunit alpha: IJ22_02710; urease subunit beta: IJ22_02700; urease subunit gamma: IJ22_02690.

Name of this pathway: Arginine biosynthesis - Paenibacillus naphthalenovorans
KEGG pathway pnp00220
Class: Metabolism > Amino acid metabolism

Modules complete in this genome:
Ornithine biosynthesis, glutamate => ornithine (M00028)
Arginine biosynthesis, ornithine => arginine (M00844)
